MapMan bin: Protein homeostasis > ubiquitin-proteasome system > ubiquitin-fold protein conjugation > Cullin-based ubiquitylation complexes > SKP1-CUL1-FBX (SCF) E3 ubiquitin ligase complexes > UBQ-E2-recruiting component RBX1
Species: Durio zibethinus
Database: MapMan bin assignment (PLAZA 5.0)
Identifier: 19.2.2.8.1.3
Parent bin: Protein homeostasis > ubiquitin-proteasome system > ubiquitin-fold protein conjugation > Cullin-based ubiquitylation complexes > SKP1-CUL1-FBX (SCF) E3 ubiquitin ligase complexes

Genes assigned to this bin (4):
- Duzib168G2078
- Duzib150G0226
- Duzib187G1132
- Duzib235G1009
